Organism: Brucella grignonensis. Proteins placed by automatic annotation (unreviewed entries).

Sub-pathway: heme O from protoheme
Step 1 of 1: heme o synthase (EC 2.5.1.141). Genes: cyoE (CEV33_2439, A0A256F875)
  heme b + (2E,6E)-farnesyl diphosphate + H2O = Fe(II)-heme o + diphosphate [RHEA:28070]

Pathway: heme O biosynthesis (porphyrin-containing compound metabolism) in Brucella grignonensis.
